# Icam2
Organism: Rattus norvegicus (translated from human by orthology)
Evidence: text mining, prediction, high-throughput screens or automatic expansion of pathway diagrams; not curated as such by hand
Identifier: F7F7V6

Text-mined or predicted regulation:
1. Transcription factors without a cited paper, each regulates transcription of Icam2: A0A8I5ZMQ8, Egr1, Esr1, Fos, Runx1, Tfap2c, Zfp263 [PAZAR, DoRothEA confidence D]; A0A8I6AE94, Irf1, Zfp644 [ReMap, DoRothEA confidence D]; A6K7B1, A6KID6, Bhlhe40, Cebpb, Ep300, Rad21, Rxra [ENCODE-distal]; Ets1 [ARACNe-GTEx, PAZAR, DoRothEA confidence D]; Foxa1, Hnf4a [ENCODE-distal, PAZAR, DoRothEA confidence D]; Gata2 [ENCODE-proximal, PAZAR, DoRothEA confidence D]; Myc [ENCODE-proximal]